# Porphyrin metabolism - Syntrophotalea acetylenivorans
KEGG pathway pef00860
Organism: Syntrophotalea acetylenivorans (Prokaryotes > Bacteria > Thermodesulfobacteriota > Syntrophotalea)
Genes are placed on KEGG's reference pathway by orthology. The organism may not use every step.
Class: Metabolism > Metabolism of cofactors and vitamins

Cobalamin biosynthesis, cobyrinate a,c-diamide => cobalamin (module M00122, complete in this genome):
1) Cob(II)yrinate a,c diamide => Adenosyl cobyrinate a,c diamide. 2 ATP + 2 Cob(II)yrinate a,c diamide + [Reduced NADPH---hemoprotein reductase] <=> 2 Triphosphate + 2 Adenosyl cobyrinate a,c diamide + [Oxidized NADPH---hemoprotein reductase] (R12184, EC 2.5.1.17). Catalysed by cob(I)alamin adenosyltransferase: A7E78_11875, A7E78_06095, A7E78_06150.
2) Adenosyl cobyrinate a,c diamide => Adenosyl cobyrinate hexaamide. Adenosyl cobyrinate a,c diamide + 4 L-Glutamine + 4 ATP + 4 H2O <=> Adenosyl cobyrinate hexaamide + 4 L-Glutamate + 4 Orthophosphate + 4 ADP (R05225, EC 6.3.5.10). Catalysed by adenosylcobyric acid synthase: A7E78_06140.
3) Adenosyl cobyrinate hexaamide => Adenosyl cobinamide. ATP + Adenosyl cobyrinate hexaamide + (R)-1-Aminopropan-2-ol <=> ADP + Orthophosphate + Adenosyl cobinamide (R07302, EC 6.3.1.10). Catalysed by adenosylcobinamide-phosphate synthase: A7E78_06145.
4) Adenosyl cobinamide => Adenosyl cobinamide phosphate. Adenosyl cobinamide + ATP <=> Adenosyl cobinamide phosphate + ADP (R05221, EC 2.7.1.156). Catalysed by adenosylcobinamide kinase / adenosylcobinamide-phosphate guanylyltransferase: A7E78_06125. Alternatively: Adenosyl cobinamide + GTP <=> Adenosyl cobinamide phosphate + GDP (R06558, EC 2.7.1.156). Catalysed by adenosylcobinamide kinase / adenosylcobinamide-phosphate guanylyltransferase: A7E78_06125.
  Alternative to steps 3-4: Adenosyl cobyrinate hexaamide => Adenosyl cobinamide phosphate. Adenosyl cobyrinate hexaamide + D-1-Aminopropan-2-ol O-phosphate + ATP <=> Adenosyl cobinamide phosphate + ADP + Orthophosphate (R06529, EC 6.3.1.10). Catalysed by adenosylcobinamide-phosphate synthase: A7E78_06145.
5) Adenosyl cobinamide phosphate => Adenosine-GDP-cobinamide. Adenosyl cobinamide phosphate + GTP <=> Adenosine-GDP-cobinamide + Diphosphate (R05222, EC 2.7.7.62). Catalysed by adenosylcobinamide kinase / adenosylcobinamide-phosphate guanylyltransferase: A7E78_06125.
6) New starting compound: Dimethylbenzimidazole => N1-(5-Phospho-alpha-D-ribosyl)-5,6-dimethylbenzimidazole. Nicotinate D-ribonucleotide + Dimethylbenzimidazole <=> Nicotinate + N1-(5-Phospho-alpha-D-ribosyl)-5,6-dimethylbenzimidazole + H+ (R04148, EC 2.4.2.21). Catalysed by nicotinate-nucleotide--dimethylbenzimidazole phosphoribosyltransferase: A7E78_06130.
7) N1-(5-Phospho-alpha-D-ribosyl)-5,6-dimethylbenzimidazole => alpha-Ribazole. N1-(5-Phospho-alpha-D-ribosyl)-5,6-dimethylbenzimidazole + H2O <=> alpha-Ribazole + Orthophosphate (R04594, EC 3.1.3.73). Catalysed by alpha-ribazole phosphatase: A7E78_06120, A7E78_10970.
8) Adenosine-GDP-cobinamide + alpha-Ribazole => Cobamide coenzyme. Cobamide coenzyme + GMP <=> Adenosine-GDP-cobinamide + alpha-Ribazole (R05223, EC 2.7.8.26). Catalysed by adenosylcobinamide-GDP ribazoletransferase: A7E78_06135.

Siroheme biosynthesis, glutamyl-tRNA => siroheme (module M00846, complete in this genome):
1) L-Glutamyl-tRNA(Glu) => (S)-4-Amino-5-oxopentanoate. L-Glutamyl-tRNA(Glu) + NADPH + H+ <=> (S)-4-Amino-5-oxopentanoate + tRNA(Glu) + NADP+ (R04109, EC 1.2.1.70). Catalysed by glutamyl-tRNA reductase: A7E78_12055.
2) (S)-4-Amino-5-oxopentanoate => 5-Aminolevulinate. 5-Aminolevulinate <=> (S)-4-Amino-5-oxopentanoate (R02272, EC 5.4.3.8). Catalysed by glutamate-1-semialdehyde 2,1-aminomutase: A7E78_10800.
3) 5-Aminolevulinate => Porphobilinogen. 2 5-Aminolevulinate <=> Porphobilinogen + 2 H2O (R00036, EC 4.2.1.24). Catalysed by porphobilinogen synthase: A7E78_12040.
4) Porphobilinogen => Hydroxymethylbilane. 4 Porphobilinogen + H2O <=> Hydroxymethylbilane + 4 Ammonia (R00084, EC 2.5.1.61). Catalysed by hydroxymethylbilane synthase: A7E78_12050.
5) Hydroxymethylbilane => Uroporphyrinogen III. Hydroxymethylbilane <=> Uroporphyrinogen III + H2O (R03165, EC 4.2.1.75). Catalysed by uroporphyrinogen III methyltransferase / synthase: A7E78_12045.
6) Uroporphyrinogen III => Precorrin 2. 2 S-Adenosyl-L-methionine + Uroporphyrinogen III <=> 2 S-Adenosyl-L-homocysteine + Precorrin 2 (R03194, EC 2.1.1.107). Catalysed by uroporphyrinogen III methyltransferase / synthase: A7E78_12045.
7) Precorrin 2 => Sirohydrochlorin. Precorrin 2 + NAD+ <=> Sirohydrochlorin + NADH + H+ (R03947, EC 1.3.1.76). Catalysed by precorrin-2 dehydrogenase: A7E78_12065.
8) Sirohydrochlorin => Siroheme. Siroheme + 2 H+ <=> Fe2+ + Sirohydrochlorin (R02864, EC 4.99.1.4). Catalysed by sirohydrochlorin ferrochelatase: A7E78_10975.

Cobalamin biosynthesis, anaerobic, uroporphyrinogen III => sirohydrochlorin => cobyrinate a,c-diamide (module M00924, partly present):
1) Uroporphyrinogen III => Precorrin 2. Reaction R03194 (A7E78_12045), as in step 6 of module M00846.
2) Precorrin 2 => Sirohydrochlorin. Reaction R03947 (A7E78_12065), as in step 7 of module M00846.
3) Sirohydrochlorin => Cobalt-sirohydrochlorin. Sirohydrochlorin + Cobalt ion <=> Cobalt-sirohydrochlorin + 2 H+ (R05807, EC 4.99.1.3). Catalysed by sirohydrochlorin cobaltochelatase: A7E78_06175.
4) Cobalt-sirohydrochlorin => Cobalt-factor III. Cobalt-sirohydrochlorin + S-Adenosyl-L-methionine <=> Cobalt-factor III + S-Adenosyl-L-homocysteine (R05808, EC 2.1.1.151). Catalysed by precorrin-2/cobalt-factor-2 C20-methyltransferase: A7E78_06185.
5) Cobalt-factor III => Cobalt-precorrin 4. S-Adenosyl-L-methionine + Cobalt-factor III + Reduced acceptor <=> S-Adenosyl-L-homocysteine + Cobalt-precorrin 4 + Acceptor (R11580, EC 2.1.1.272). Catalysed by precorrin-3B C17-methyltransferase / cobalt-factor III methyltransferase: A7E78_06210.
6) Cobalt-precorrin 4 => Cobalt-precorrin 5A. Cobalt-precorrin 4 + S-Adenosyl-L-methionine <=> Cobalt-precorrin 5A + S-Adenosyl-L-homocysteine (R05810, EC 2.1.1.271). Catalysed by precorrin-4/cobalt-precorrin-4 C11-methyltransferase: A7E78_06200, A7E78_05730.
7) Cobalt-precorrin 5A => Cobalt-precorrin 5B. Cobalt-precorrin 5A + H2O <=> Cobalt-precorrin 5B + Acetaldehyde (R07772, EC 3.7.1.12). Catalysed by cobalt-precorrin 5A hydrolase: A7E78_06205.
8) Cobalt-precorrin 5B => Cobalt-precorrin 6. Cobalt-precorrin 5B + S-Adenosyl-L-methionine <=> Cobalt-precorrin 6 + S-Adenosyl-L-homocysteine (R07773, EC 2.1.1.195). Catalysed by cobalt-precorrin-5B (C1)-methyltransferase: A7E78_06190.
9) Cobalt-precorrin 6 => Cobalt-dihydro-precorrin 6. Cobalt-precorrin 6 + NADH + H+ <=> Cobalt-dihydro-precorrin 6 + NAD+ (R05812, EC 1.3.1.106). Catalysed by precorrin-6A/cobalt-precorrin-6A reductase: A7E78_06215.
10) Cobalt-dihydro-precorrin 6 => Cobalt-precorrin 7. Cobalt-dihydro-precorrin 6 + S-Adenosyl-L-methionine <=> Cobalt-precorrin 7 + S-Adenosyl-L-homocysteine + CO2 (R07774, EC 2.1.1.196). Catalysed by precorrin-6B C5,15-methyltransferase / cobalt-precorrin-6B C5,C15-methyltransferase: A7E78_10980.
11) Cobalt-precorrin 7 => Cobalt-precorrin 8. Cobalt-precorrin 7 + S-Adenosyl-L-methionine <=> Cobalt-precorrin 8 + S-Adenosyl-L-homocysteine (R07775, EC 2.1.1.289). Catalysed by precorrin-6B C5,15-methyltransferase / cobalt-precorrin-6B C5,C15-methyltransferase: A7E78_10980; cobalt-precorrin-7 (C5)-methyltransferase: A7E78_06195.
12) Cobalt-precorrin 8 <=> Cobyrinate (R05814, EC 5.4.99.60). Catalysed by precorrin-8X/cobalt-precorrin-8 methylmutase: A7E78_06160.
13) Cobyrinate => Cob(II)yrinate a,c diamide. Cobyrinate + 2 L-Glutamine + 2 ATP + 2 H2O <=> Cob(II)yrinate a,c diamide + 2 L-Glutamate + 2 ADP + 2 Orthophosphate (R05815, EC 6.3.5.11). Catalysed by cobyrinic acid a,c-diamide synthase: A7E78_06155.

Heme biosynthesis, plants and bacteria, glutamate => heme (module M00121, partly present):
1) L-Glutamate => L-Glutamyl-tRNA(Glu). tRNA(Glu) + L-Glutamate + ATP <=> L-Glutamyl-tRNA(Glu) + Diphosphate + AMP (R05578, EC 6.1.1.17). Catalysed by glutamyl-tRNA synthetase: A7E78_02105.
2) L-Glutamyl-tRNA(Glu) => (S)-4-Amino-5-oxopentanoate. Reaction R04109 (A7E78_12055), as in step 1 of module M00846.
3) (S)-4-Amino-5-oxopentanoate => 5-Aminolevulinate. Reaction R02272 (A7E78_10800), as in step 2 of module M00846.
4) 5-Aminolevulinate => Porphobilinogen. Reaction R00036 (A7E78_12040), as in step 3 of module M00846.
5) Porphobilinogen => Hydroxymethylbilane. Reaction R00084 (A7E78_12050), as in step 4 of module M00846.
6) Hydroxymethylbilane => Uroporphyrinogen III. Reaction R03165 (A7E78_12045), as in step 5 of module M00846.
7) Uroporphyrinogen III => Coproporphyrinogen III. Uroporphyrinogen III <=> Coproporphyrinogen III + 4 CO2 (R03197, EC 4.1.1.37). Catalysed by uroporphyrinogen decarboxylase: A7E78_07105.
8) Coproporphyrinogen III => Protoporphyrinogen IX. Reaction R03220 or R06895. No gene is listed for this step.
9) Protoporphyrinogen IX => Protoporphyrin. Protoporphyrinogen IX + 3 Oxygen <=> Protoporphyrin + 3 Hydrogen peroxide (R03222, EC 1.3.3.4). Catalysed by protoporphyrinogen/coproporphyrinogen III oxidase: A7E78_07090.
10) Protoporphyrin => Heme. Protoporphyrin + Fe2+ <=> Heme + 2 H+ (R00310, EC 4.98.1.1). Catalysed by protoporphyrin/coproporphyrin ferrochelatase: A7E78_07100.

Heme biosynthesis, bacteria, glutamyl-tRNA => coproporphyrin III => heme (module M00926, partly present):
1) L-Glutamyl-tRNA(Glu) => (S)-4-Amino-5-oxopentanoate. Reaction R04109 (A7E78_12055), as in step 1 of module M00846.
2) (S)-4-Amino-5-oxopentanoate => 5-Aminolevulinate. Reaction R02272 (A7E78_10800), as in step 2 of module M00846.
3) 5-Aminolevulinate => Porphobilinogen. Reaction R00036 (A7E78_12040), as in step 3 of module M00846.
4) Porphobilinogen => Hydroxymethylbilane. Reaction R00084 (A7E78_12050), as in step 4 of module M00846.
5) Hydroxymethylbilane => Uroporphyrinogen III. Reaction R03165 (A7E78_12045), as in step 5 of module M00846.
6) Uroporphyrinogen III => Coproporphyrinogen III. Reaction R03197 (A7E78_07105), as in step 7 of module M00121.
7) Coproporphyrinogen III => Coproporphyrin III. Coproporphyrinogen III + 3 Oxygen <=> Coproporphyrin III + 3 Hydrogen peroxide (R04178, EC 1.3.3.15). Catalysed by protoporphyrinogen/coproporphyrinogen III oxidase: A7E78_07090.
8) Coproporphyrin III => Fe-coproporphyrin III. Fe-coproporphyrin III + 2 H+ <=> Coproporphyrin III + Fe2+ (R11329, EC 4.99.1.9). Catalysed by protoporphyrin/coproporphyrin ferrochelatase: A7E78_07100.
9) Fe-coproporphyrin III => Heme. Reaction R11522. No gene is listed for this step.

Cobalamin biosynthesis, aerobic, uroporphyrinogen III => precorrin 2 => cobyrinate a,c-diamide (module M00925, partly present):
1) Uroporphyrinogen III => Precorrin 2. Reaction R03194 (A7E78_12045), as in step 6 of module M00846.
2) Precorrin 2 => Precorrin 3A. S-Adenosyl-L-methionine + Precorrin 2 <=> S-Adenosyl-L-homocysteine + Precorrin 3A + H+ (R03948, EC 2.1.1.130). Catalysed by precorrin-2/cobalt-factor-2 C20-methyltransferase: A7E78_06185.
3) Precorrin 3A => Precorrin 3B. Reaction R05217. No gene is listed for this step.
4) Precorrin 3B => Precorrin 4. S-Adenosyl-L-methionine + Precorrin 3B <=> S-Adenosyl-L-homocysteine + Precorrin 4 (R05180, EC 2.1.1.131). Catalysed by precorrin-3B C17-methyltransferase / cobalt-factor III methyltransferase: A7E78_06210.
5) Precorrin 4 => Precorrin 5. S-Adenosyl-L-methionine + Precorrin 4 <=> S-Adenosyl-L-homocysteine + Precorrin 5 (R05181, EC 2.1.1.133). Catalysed by precorrin-4/cobalt-precorrin-4 C11-methyltransferase: A7E78_06200, A7E78_05730.
6) Precorrin 5 => Precorrin 6X. Reaction R05219. No gene is listed for this step.
7) Precorrin 6X => Precorrin 6Y. Precorrin 6Y + NADP+ <=> Precorrin 6X + NADPH + H+ (R05150, EC 1.3.1.54). Catalysed by precorrin-6A/cobalt-precorrin-6A reductase: A7E78_06215.
8) Precorrin 6Y => Precorrin 8X. 2 S-Adenosyl-L-methionine + Precorrin 6Y <=> 2 S-Adenosyl-L-homocysteine + Precorrin 8X + CO2 (R05149, EC 2.1.1.132). Catalysed by precorrin-6B C5,15-methyltransferase / cobalt-precorrin-6B C5,C15-methyltransferase: A7E78_10980.
9) Precorrin 8X <=> Hydrogenobyrinate (R05177, EC 5.4.99.61). Catalysed by precorrin-8X/cobalt-precorrin-8 methylmutase: A7E78_06160.
10) Hydrogenobyrinate => Hydrogenobyrinate a,c diamide. Hydrogenobyrinate + 2 L-Glutamine + 2 ATP + 2 H2O <=> Hydrogenobyrinate a,c diamide + 2 Orthophosphate + 2 L-Glutamate + 2 ADP (R05224, EC 6.3.5.9). Catalysed by cobyrinic acid a,c-diamide synthase: A7E78_06155.
11) Hydrogenobyrinate a,c diamide => Cob(II)yrinate a,c diamide. Reaction R05227. No gene is listed for this step.

Further reactions:
  Fe-coproporphyrin III => Heme. Fe-coproporphyrin III + 2 S-Adenosyl-L-methionine <=> Heme + 2 CO2 + 2 5'-Deoxyadenosine + 2 L-Methionine (R12002, EC 1.3.98.6). Catalysed by AdoMet-dependent heme synthase: A7E78_07110.
  Cob(I)yrinate a,c diamide => Adenosyl cobyrinate a,c diamide. Cob(I)yrinate a,c diamide + ATP <=> Adenosyl cobyrinate a,c diamide + Triphosphate (R05220, EC 2.5.1.17). Catalysed by cob(I)alamin adenosyltransferase: A7E78_11875, A7E78_06095, A7E78_06150.
  Uroporphyrinogen I => Coproporphyrinogen I. Uroporphyrinogen I <=> Coproporphyrinogen I + 4 CO2 (R04972, EC 4.1.1.37). Catalysed by uroporphyrinogen decarboxylase: A7E78_07105.
  Heme => Heme O. Heme + H2O + trans,trans-Farnesyl diphosphate <=> Heme O + Diphosphate (R07411, EC 2.5.1.141). Catalysed by heme o synthase: A7E78_13290.
  Cob(I)alamin => Cobamide coenzyme. ATP + Cob(I)alamin <=> Triphosphate + Cobamide coenzyme (R01492, EC 2.5.1.17). Catalysed by cob(I)alamin adenosyltransferase: A7E78_11875, A7E78_06095, A7E78_06150.
  Cobinamide => Adenosyl cobinamide. ATP + Cobinamide <=> Triphosphate + Adenosyl cobinamide (R07268, EC 2.5.1.17). Catalysed by cob(I)alamin adenosyltransferase: A7E78_11875, A7E78_06095, A7E78_06150.

Modules complete in this genome:
  Cobalamin biosynthesis, cobyrinate a,c-diamide => cobalamin (M00122)
  Siroheme biosynthesis, glutamyl-tRNA => siroheme (M00846)
